Organism: Sulfitobacter brevis. Proteins placed by automatic annotation (unreviewed entries).

Member: dTDP-4-dehydrorhamnose reductase (EC 1.1.1.133). Genes: SAMN04488523_11190 (A0A1I2E2M2)
  dTDP-beta-L-rhamnose + NADP(+) = dTDP-4-dehydro-beta-L-rhamnose + NADPH + H(+) [RHEA:21796]

Pathway: dTDP-L-rhamnose biosynthesis (carbohydrate biosynthesis) in Sulfitobacter brevis.
